Sucrose metabolism in Catenisphaera adipataccumulans

Class: Glycan biosynthesis. Proteins placed by automatic annotation (unreviewed entries).

Other members. Genes: HNQ47_000371 (A0A7W8CVJ2)
